Protein modification > phosphorylation > protein kinase (ULK)
Physcomitrium patens, MapMan bin assignment (MapMan store resource 542)

Identifier: 18.4.17
Parent bin: Protein modification > phosphorylation

Genes assigned to this bin (6):
- pp3c18_19590v3.1
- pp3c6_25960v3.1
- pp3c14_3850v3.1
- pp3c21_2050v3.1
- pp3c2_16690v3.1
- pp3c19_5230v3.1
